# RNA processing > RNA surveillance > non-canonical RNA decapping and decay

Organism: Vaccinium macrocarpon
Source: MapMan bin assignment (PLAZA 5.0)

RNA processing > RNA surveillance > non-canonical RNA decapping and decay > decapping nuclease (DXO1) (2):
- vmacro14121
- vmacro23518

RNA processing > RNA surveillance > non-canonical RNA decapping and decay > exoribonuclease (RAT1/XRN2) (2):
- vmacro04341
- vmacro21716

Identifier: 16.4.3
Parent bin: RNA processing > RNA surveillance
Child terms with annotated genes: RNA processing > RNA surveillance > non-canonical RNA decapping and decay > decapping nuclease (DXO1) (2); RNA processing > RNA surveillance > non-canonical RNA decapping and decay > exoribonuclease (RAT1/XRN2) (2)
